Fatty acid biosynthesis in Halopseudomonas pachastrellae

Class: Lipid metabolism. Proteins placed by automatic annotation (unreviewed entries).

Member: enoyl-[acyl-carrier-protein] reductase (NADH) (EC 1.3.1.9). Genes: BXT89_16885 (A0A1S8DB78)
  a 2,3-saturated acyl-[ACP] + NAD(+) = a (2E)-enoyl-[ACP] + NADH + H(+) [RHEA:10240]
Member: 3-hydroxyacyl-[acyl-carrier-protein] dehydratase (EC 4.2.1.59); trans-2-decenoyl-[acyl-carrier-protein] isomerase (EC 5.3.3.14). Genes: fabA (BXT89_10460, A0A1S8DFX9)
  a (3R)-hydroxyacyl-[ACP] = a (2E)-enoyl-[ACP] + H2O [RHEA:13097]
  (3R)-hydroxydecanoyl-[ACP] = (2E)-decenoyl-[ACP] + H2O [RHEA:41860]
  (2E)-decenoyl-[ACP] = (3Z)-decenoyl-[ACP] [RHEA:23568]
Member: 3-oxoacyl-[acyl-carrier-protein] reductase (EC 1.1.1.100). Genes: fabG (BXT89_06610, A0A1S8DIB8)
  a (3R)-hydroxyacyl-[ACP] + NADP(+) = a 3-oxoacyl-[ACP] + NADPH + H(+) [RHEA:17397]
Member: beta-ketoacyl-[acyl-carrier-protein] synthase I (EC 2.3.1.41). Genes: BXT89_10465 (A0A1S8DGY3)
  a fatty acyl-[ACP] + malonyl-[ACP] + H(+) = a 3-oxoacyl-[ACP] + holo-[ACP] + CO2 [RHEA:22836]
  (3Z)-decenoyl-[ACP] + malonyl-[ACP] + H(+) = 3-oxo-(5Z)-dodecenoyl-[ACP] + holo-[ACP] + CO2 [RHEA:54940]
Member: beta-ketoacyl-[acyl-carrier-protein] synthase I (EC 2.3.1.41); beta-ketoacyl-[acyl-carrier-protein] synthase II (EC 2.3.1.179). Genes: BXT89_06600 (A0A1S8DJQ6)
  a fatty acyl-[ACP] + malonyl-[ACP] + H(+) = a 3-oxoacyl-[ACP] + holo-[ACP] + CO2 [RHEA:22836]
  (9Z)-hexadecenoyl-[ACP] + malonyl-[ACP] + H(+) = 3-oxo-(11Z)-octadecenoyl-[ACP] + holo-[ACP] + CO2 [RHEA:55040]
Other members. Genes: acpP (BXT89_06605, A0A1S8DGN6), BXT89_00955 (A0A1S8DM59)
